XMP biosynthesis via salvage pathway in Aquipseudomonas ullengensis

Class: Purine metabolism. Proteins placed by automatic annotation (unreviewed entries).

Sub-pathway: XMP from xanthine
Step 1 of 1: xanthine phosphoribosyltransferase (EC 2.4.2.22). Genes: xpt (H3H51_03475, A0A7W4LIZ5)
  XMP + diphosphate = xanthine + 5-phospho-alpha-D-ribose 1-diphosphate [RHEA:10800]
